ZNF581
Organism: Homo sapiens
Evidence: text mining, prediction, high-throughput screens or automatic expansion of pathway diagrams; not curated as such by hand
Identifier: Q9P0T4
Protein name: Zinc finger protein 581

Text-mined or predicted regulation:
1. Transcription factors without a cited paper, each regulates transcription of ZNF581: ARID2, CXXC4, GABPA, KLF5, MYC, ZBTB11, ZNF740 [ReMap, DoRothEA confidence D]; EGR1 [HOCOMOCO, ReMap, DoRothEA confidence C]